Organism: Paracoccus methylarcula. Proteins placed by automatic annotation (unreviewed entries).

Sub-pathway: D-alanine from L-alanine
Step 1 of 1: alanine racemase (EC 5.1.1.1). Genes: alr (A7A09_005190, A0A3R7LR26)
  L-alanine = D-alanine [RHEA:20249]

Pathway: D-alanine biosynthesis (amino-acid biosynthesis) in Paracoccus methylarcula.
